Target: Dleu7
Organism: Rattus norvegicus (translated from human by orthology)
Evidence: text mining, prediction, high-throughput screens or automatic expansion of pathway diagrams; not curated as such by hand
Identifier: A0A096MJM2

Text-mined or predicted regulation:
1. A6KCU0 induces transcription of Dleu7 [ExTRI; PMID 23264745]
2. Transcription factors without a cited paper, each regulates transcription of Dleu7: A0A8I5ZMQ8, Ets1, Tfap2c, Tp53 [PAZAR, DoRothEA confidence D]